L-arabinose degradation via L-ribulose in Trichococcus patagoniensis

Class: Carbohydrate degradation. Proteins placed by automatic annotation (unreviewed entries).

Sub-pathway: D-xylulose 5-phosphate from L-arabinose (bacterial route)
Step 1 of 3: L-arabinose isomerase (EC 5.3.1.4). Genes: araA (C8U37_10416, A0A2T5INJ9)
  beta-L-arabinopyranose = L-ribulose [RHEA:14821]
